Malonyl-CoA biosynthesis in Pseudomonas nabeulensis

Class: Lipid metabolism. Proteins placed by automatic annotation (unreviewed entries).

Sub-pathway: malonyl-CoA from acetyl-CoA
Step 1 of 1: biotin carboxylase (EC 6.3.4.14). Genes: accC (DYL61_30155, A0A4Z0AFG1), accC (DYL61_23725, A0A4Z0AQT1)
  N(6)-biotinyl-L-lysyl-[protein] + hydrogencarbonate + ATP = N(6)-carboxybiotinyl-L-lysyl-[protein] + ADP + phosphate + H(+) [RHEA:13501]
Step 1 of 1: acetyl-CoA carboxytransferase (EC 2.1.3.15). Genes: accA (DYL61_11075, A0A4Z0B4L0), accD (DYL61_06870, A0A4Z0B744)
  N(6)-carboxybiotinyl-L-lysyl-[protein] + acetyl-CoA = N(6)-biotinyl-L-lysyl-[protein] + malonyl-CoA [RHEA:54728]
